Pathway: Ubiquinone and other terpenoid-quinone biosynthesis - Flavobacterium azooxidireducens
KEGG pathway faz00130
Organism: Flavobacterium azooxidireducens (Prokaryotes > Bacteria > Bacteroidota > Flavobacterium)
Projected from a reference pathway through KEGG orthologs, so not all of it need apply to this organism.
Class: Metabolism > Metabolism of cofactors and vitamins

[Menaquinone biosynthesis, chorismate (+ polyprenyl-PP) => menaquinol (module M00116, partly present)]
(1) Chorismate <=> Isochorismate (R01717, EC 5.4.4.2). Catalysed by isochorismate synthase: M0M57_12655.
(2) Isochorismate => 2-Succinyl-5-enolpyruvyl-6-hydroxy-3-cyclohexene-1-carboxylate. Isochorismate + 2-Oxoglutarate <=> 2-Succinyl-5-enolpyruvyl-6-hydroxy-3-cyclohexene-1-carboxylate + CO2 (R08165, EC 2.2.1.9). Catalysed by 2-succinyl-5-enolpyruvyl-6-hydroxy-3-cyclohexene-1-carboxylate synthase: menD (M0M57_14825).
(3) 2-Succinyl-5-enolpyruvyl-6-hydroxy-3-cyclohexene-1-carboxylate => (1R,6R)-6-Hydroxy-2-succinylcyclohexa-2,4-diene-1-carboxylate. Reaction R08166. No gene is listed for this step.
(4) (1R,6R)-6-Hydroxy-2-succinylcyclohexa-2,4-diene-1-carboxylate => 2-Succinylbenzoate. Reaction R04031. No gene is listed for this step.
(5) 2-Succinylbenzoate => 2-Succinylbenzoyl-CoA. ATP + 2-Succinylbenzoate + CoA <=> AMP + Diphosphate + 2-Succinylbenzoyl-CoA (R04030, EC 6.2.1.26). Catalysed by o-succinylbenzoate---CoA ligase: M0M57_13965.
(6) 2-Succinylbenzoyl-CoA <=> 1,4-Dihydroxy-2-naphthoyl-CoA. 2-Succinylbenzoyl-CoA <=> 1,4-Dihydroxy-2-naphthoyl-CoA + H2O (R07263, EC 4.1.3.36). Catalysed by naphthoate synthase: M0M57_13875.
(7) 1,4-Dihydroxy-2-naphthoyl-CoA => 1,4-Dihydroxy-2-naphthoate. 1,4-Dihydroxy-2-naphthoyl-CoA + H2O <=> 1,4-Dihydroxy-2-naphthoate + CoA (R07262, EC 3.1.2.28). Catalysed by 1,4-dihydroxy-2-naphthoyl-CoA hydrolase: M0M57_12650.
(8) 1,4-Dihydroxy-2-naphthoate + all-trans-Polyprenyl diphosphate => Demethylmenaquinol. all-trans-Polyprenyl diphosphate + 1,4-Dihydroxy-2-naphthoate <=> Demethylmenaquinol + Diphosphate + CO2 (R10757, EC 2.5.1.74). Catalysed by 1,4-dihydroxy-2-naphthoate polyprenyltransferase: menA (M0M57_13890).
(9) Demethylmenaquinol => Menaquinol. Demethylmenaquinol + S-Adenosyl-L-methionine <=> Menaquinol + S-Adenosyl-L-homocysteine (R09736, EC 2.1.1.163). Catalysed by demethylmenaquinone methyltransferase / 2-methoxy-6-polyprenyl-1,4-benzoquinol methylase: ubiE (M0M57_09280).

[Further reactions]
* 2-Methoxy-6-all-trans-polyprenyl-1,4-benzoquinol => 5-Methoxy-2-methyl-3-(all-trans-polyprenyl)benzene-1,4-diol. S-Adenosyl-L-methionine + 2-Methoxy-6-all-trans-polyprenyl-1,4-benzoquinol <=> S-Adenosyl-L-homocysteine + 5-Methoxy-2-methyl-3-(all-trans-polyprenyl)benzene-1,4-diol (R09737, EC 2.1.1.201). Catalysed by demethylmenaquinone methyltransferase / 2-methoxy-6-polyprenyl-1,4-benzoquinol methylase: ubiE.
* 3-(4-Hydroxyphenyl)pyruvate => Homogentisate. 3-(4-Hydroxyphenyl)pyruvate + Oxygen <=> Homogentisate + CO2 (R02521, EC 1.13.11.27). Catalysed by 4-hydroxyphenylpyruvate dioxygenase: hppD (M0M57_07185).
* 4-Hydroxybenzoyl-CoA => 4-Hydroxybenzoate. 4-Hydroxybenzoyl-CoA + H2O <=> 4-Hydroxybenzoate + CoA (R01301, EC 3.1.2.23). Catalysed by 4-hydroxybenzoyl-CoA thioesterase: M0M57_14340.
* 2-Polyprenyl-6-methoxy-1,4-benzoquinone + S-Adenosyl-L-methionine <=> 2-Polyprenyl-3-methyl-6-methoxy-1,4-benzoquinone + S-Adenosyl-L-homocysteine (R08774). Catalysed by demethylmenaquinone methyltransferase / 2-methoxy-6-polyprenyl-1,4-benzoquinol methylase: ubiE.
